MapMan bin: Multi-process regulation > Rop-GTPase regulatory system
Species: Eucalyptus grandis
Database: MapMan bin assignment (PLAZA 5.0)
Identifier: 27.4
Parent bin: Multi-process regulation
Child terms with annotated genes: Multi-process regulation > Rop-GTPase regulatory system > small GTPase (ROP) (10); Multi-process regulation > Rop-GTPase regulatory system > ROP-activating protein (RopGAP) (8); Multi-process regulation > Rop-GTPase regulatory system > RopGEF guanine nucleotide exchange factor activities (12); Multi-process regulation > Rop-GTPase regulatory system > guanine nucleotide dissociation inhibitor (RopGDI) (6); Multi-process regulation > Rop-GTPase regulatory system > ROP GTPase effector activities (21); Multi-process regulation > Rop-GTPase regulatory system > GTPase interactive protein kinase (NCRK) (1); Multi-process regulation > Rop-GTPase regulatory system > GTPase interactive protein kinase (RBK/RRK) (7)

Multi-process regulation > Rop-GTPase regulatory system > small GTPase (ROP) (10):
- LOC104441351 (rac-like GTP-binding protein 5)
- LOC104419642 (rac-like GTP-binding protein RHO1)
- LOC104424972 (rac-like GTP-binding protein RAC2)
- LOC104453429 (rac-like GTP-binding protein 5)
- LOC104436746 (rac-like GTP-binding protein ARAC7)
- LOC104438263 (rac-like GTP-binding protein ARAC7)
- LOC104418942 (rac-like GTP-binding protein 5)
- LOC104422786 (rac-like GTP-binding protein RHO1)
- LOC104418419 (rac-like GTP-binding protein ARAC8)
- LOC104426289 (rac-like GTP-binding protein 3)

Multi-process regulation > Rop-GTPase regulatory system > ROP-activating protein (RopGAP) (8):
- Eucgr.K03429
- LOC104426720 (rho GTPase-activating protein 2)
- LOC104433878 (rho GTPase-activating protein 7)
- LOC104433967 (rho GTPase-activating protein 5)
- LOC104443333 (rho GTPase-activating protein 3)
- LOC104447719 (rho GTPase-activating protein 5)
- LOC104451807 (rho GTPase-activating protein REN1)
- LOC108955653 (rho GTPase-activating protein 1)

Multi-process regulation > Rop-GTPase regulatory system > RopGEF guanine nucleotide exchange factor activities (12):
LOC104442285, LOC104425899, LOC104449884, LOC104423097, Eucgr.E01168, LOC104418995, LOC104425054, LOC104442099, LOC104438265, LOC104433075, LOC104454350, LOC104443440

Multi-process regulation > Rop-GTPase regulatory system > guanine nucleotide dissociation inhibitor (RopGDI) (6):
- Eucgr.L03554
- LOC104431313 (rho GDP-dissociation inhibitor 1-like)
- LOC104456330 (rho GDP-dissociation inhibitor 1)
- LOC104445637 (rho GDP-dissociation inhibitor 1)
- Eucgr.L02974
- LOC104441463 (rho GDP-dissociation inhibitor 1)

Multi-process regulation > Rop-GTPase regulatory system > ROP GTPase effector activities (21):
Eucgr.E02731 Eucgr.E02738 Eucgr.L01015 LOC104416034 LOC104418679 LOC104420798 LOC104421122 LOC104426538 LOC104430116 LOC104432839 LOC104434842 LOC104441385 LOC104445740 LOC104446277 LOC104449281 LOC104450039 LOC104451043 LOC104451119 LOC104453118 LOC104456307 LOC104456938

Multi-process regulation > Rop-GTPase regulatory system > GTPase interactive protein kinase (NCRK) (1):
LOC104432890

Multi-process regulation > Rop-GTPase regulatory system > GTPase interactive protein kinase (RBK/RRK) (7):
LOC104418339 LOC104437447 LOC104435952 LOC104415738 LOC104415513 LOC104414945 LOC104457070
